L-phenylalanine biosynthesis in Saccharopolyspora spinosa

Class: Amino-acid biosynthesis. Proteins placed by automatic annotation (unreviewed entries).

Sub-pathway: phenylpyruvate from prephenate
Step 1 of 1: prephenate dehydratase (EC 4.2.1.51). Genes: pheA (A8926_1132, A0A2N3XSH0)
  prephenate + H(+) = 3-phenylpyruvate + CO2 + H2O [RHEA:21648]
